One subsystem of EMBL GEMs Erysipelothrix larvae LV19, a genome-scale metabolic model of Erysipelothrix larvae LV19: 10 reactions and 13 genes.
The model file names no subsystems; reactions are grouped by the subsystem or pathway that their identifiers have in BiGG, VMH, KEGG or MetaCyc, so a group may be only a fragment of its pathway.

1. Acetate kinase, EC 2.7.2.15
   Acetate + ATP <=> Acetyl phosphate + ADP  (cytosol)
   Genes: WP_067630941.1

2. Phosphotransacetylase, EC 2.3.1.8
   Acetyl-CoA + Phosphate <=> Acetyl phosphate + CoA  (cytosol)
   Genes: WP_067632638.1 or WP_067633779.1

3. D-Lactaldehyde NAD+ oxidoreductase (glutathione-formylating)
   Reduced glutathione + D-Lactaldehyde + NAD+ <=> H+ + (R)-S-Lactoylglutathione + NADH  (cytosol)

4. D-lactate dehydrogenase, EC 1.1.1.28
   D-Lactate + NAD+ <=> H+ + NADH + Pyruvate  (cytosol)
   Genes: WP_067629866.1 or WP_067632855.1

5. Pyruvate formate lyase, EC 2.3.1.54
   CoA + Pyruvate => Acetyl-CoA + Formate  (cytosol)
   Genes: WP_067634347.1 or (WP_067634343.1 and WP_067634347.1)

6. Acetaldehyde dehydrogenase (acetylating), EC 1.2.1.10
   Acetaldehyde + CoA + NAD+ <=> Acetyl-CoA + H+ + NADH  (cytosol)
   Genes: WP_067632640.1 or WP_067633163.1

7. Acetaldehyde dehydrogenase
   Acetyl-CoA + 2 H+ + 2 NADH => CoA + Ethanol + 2 NAD+  (cytosol)
   Genes: WP_067632640.1

8. Alcohol dehydrogenase (ethanol), EC 1.1.1.71
   Ethanol + NAD+ <=> Acetaldehyde + H+ + NADH  (cytosol)
   Genes: WP_067632640.1 or WP_078055168.1

9. Alcohol dehydrogenase  reverse rxn  acetaldehyde   ethanol, EC 1.1.1.71
   Acetaldehyde + H+ + NADH => Ethanol + NAD+  (cytosol)
   Genes: WP_067632640.1 or WP_067633271.1

10. Oxaloacetate decarboxylase, EC 4.1.1.3
   H+ + Oxaloacetate => CO2 + Pyruvate  (cytosol)
   Genes: WP_067633581.1 or (WP_067633575.1 and WP_067633581.1)

Subsystem: Pyruvate metabolism